# Ether lipid metabolism - Rhodoferax antarcticus
KEGG pathway rac00565
Organism: Rhodoferax antarcticus (Prokaryotes > Bacteria > Betaproteobacteria > Rhodoferax)
Projected from a reference pathway through KEGG orthologs, so not all of it need apply to this organism.
Only part of this genome's gene assignments is listed here.
Class: Metabolism > Lipid metabolism

## Reactions
* O-1-Alk-1-enyl-2-acyl-sn-glycero-3-phosphoethanolamine => 1-(1-Alkenyl)-sn-glycero-3-phosphoethanolamine. O-1-Alk-1-enyl-2-acyl-sn-glycero-3-phosphoethanolamine + H2O <=> 1-(1-Alkenyl)-sn-glycero-3-phosphoethanolamine + Carboxylate (R07379, EC 3.1.1.4). Catalysed by phospholipase A1/A2: RA876_03280.
* 1-Radyl-2-acyl-sn-glycero-3-phosphocholine => 1-Organyl-2-lyso-sn-glycero-3-phosphocholine. 1-Radyl-2-acyl-sn-glycero-3-phosphocholine + H2O <=> 1-Organyl-2-lyso-sn-glycero-3-phosphocholine + Carboxylate (R07387, EC 3.1.1.4). Catalysed by phospholipase A1/A2: RA876_03280.
